Regulation of actin cytoskeleton - Gavia stellata (red-throated loon)
KEGG pathway gste04810
Organism: Gavia stellata (red-throated loon) (Eukaryotes > Animals > Birds > other Neoaves)
The steps and any description are KEGG's general ones. This genome's genes are matched to them by orthology.
Only part of this genome's gene assignments is listed here.
Class: Cellular Processes > Cell motility

Interactions and regulation (reference wiring, genes placed by orthology):
* 1-Acyl-sn-glycerol 3-phosphate activates LPAR1 group (LPAR1, LPAR2, LPAR4, LPAR5).
* LPAR1 group activates GNA12/GNA13.
* GNA12/GNA13 activates ARHGEF12.
* ARHGEF12 activates RHOA.
* RHOA activates 104260473 [ROCK1] and DIAPH2.
* RHOA inhibits RAC1/RAC2/RAC3.
* RAC1/RAC2/RAC3 activates IQGAP1/IQGAP2, BAIAP2 and PAK1 group (PAK1, PAK2, PAK3, PAK5, PAK6).
* RAC1/RAC2/RAC3 inhibits the complex of ABI2 + NCKAP1 + CYFIP2.
* PAK1 group phosphorylates ARHGEF6 and LIMK2.
* PAK1 group inhibits MYLK3/MYLK/MYLK4 by phosphorylation.
* ARHGEF6 inhibits ARHGEF12.
* ARHGEF6 activates RAC1/RAC2/RAC3.
* MYLK3/MYLK/MYLK4 phosphorylates MYL2 group (MYL2, MYL9, MYL10, 104252976 [MYL12], 104263261 [MYL12]).
* LIMK2 inhibits CFL2 by phosphorylation.
* The complex of ABI2 + NCKAP1 + CYFIP2 inhibits WASF1.
* WASF1 activates ACTR2 group (ACTR2, ACTR3B, ACTR3, ARPC1A, ARPC2, ARPC3, ARPC5L, ARPC5).
* BAIAP2 activates WASF2.
* WASF2 activates ACTR2 group.
* 104260473 [ROCK1] activates MYL2 group.
* 104260473 [ROCK1] phosphorylates SLC9A1, PIP5K1C group (PIP5K1C, PIP5K1B, PIP5K1A, PIP4K2B, PIP4K2A, PIKFYVE) and LIMK2.
* 104260473 [ROCK1] inhibits PPP1CC group (PPP1CC, PPP1CB, PPP1R12A, PPP1R12B, 104258573 [PPP1R12B]) by phosphorylation.
* PIP5K1C group is linked to VCL and ACTN1 via 1-Phosphatidyl-D-myo-inositol 4,5-bisphosphate/1-Phosphatidyl-1D-myo-inositol 3,4-bisphosphate.
* SLC9A1 activates EZR/RDX/MSN.
* PPP1CC group inhibits MYL2 group by dephosphorylation.
* DIAPH2 activates PFN4/104264147 [PFN].
* CXCL12 activates CXCR4.
* CXCR4 activates GNA12/GNA13.
* F2 activates F2R.
* F2R activates GNA12/GNA13.
* INS activates EGFR group (EGFR, FGFR2, FGFR3, FGFR4, PDGFRA, PDGFRB).
* EGFR group activates SOS2/SOS1.
* SOS2/SOS1 activates HRAS group (HRAS, KRAS, NRAS, RRAS2, MRAS).
* HRAS group activates BRAF/RAF1/MOS, PIK3CD group (PIK3CD, PIK3CB, PIK3CA, PIK3R1, PIK3R3, PIK3R2) and ARHGEF6.
* BRAF/RAF1/MOS phosphorylates MAP2K1/MAP2K2.
* MAP2K1/MAP2K2 phosphorylates MAPK1.
* MAPK1 inhibits 104260473 [ROCK1] by phosphorylation.
* EGF group (EGF, FGF2, FGF9, FGF7, FGF6, FGF3, FGF19, FGF23, PDGFA, PDGFB, PDGFC) activates EGFR group.
* FN1 activates ITGA1 group (ITGA1, ITGA2, ITGA4, ITGA6, ITGA8, ITGAV, ITGAE, ITGB1, ITGB2, ITGB3, ITGB4, ITGB5, ITGB6, ITGB8).
* ITGA1 group activates CRK/CRKL.
* Acetylcholine activates BDKRB1 group (BDKRB1, BDKRB2, CHRM2, CHRM3, CHRM4, CHRM5).
* BDKRB1 group activates GNG12.
* GNG12 activates PAK1 group.
* KNG1 activates BDKRB1 group.
* C5 group (C5, C6, C7, C8A, C8B, C9) activates AKT3/AKT1/AKT2.
* AKT3/AKT1/AKT2 activates RGCC by phosphorylation.
* RGCC activates RHOA.
* VAV3/TIAM1 is linked to PIK3CD group via Phosphatidylinositol-3,4,5-trisphosphate.
* VAV3/TIAM1 activates RAC1/RAC2/RAC3.
* ARHGAP35 inhibits RHOA.
* CDC42 activates PAK1 group, IQGAP1/IQGAP2 and WASL.
* WASL activates ACTR2 group.
* BAIAP2 activates ENAH.
* APC activates SPATA13.
* SPATA13 activates RAC1/RAC2/RAC3.
* ACTG1/ACTB binds ACTR2 group.
* CYRIB/CYRIA inhibits RAC1/RAC2/RAC3.
* ACTG1/ACTB binds CFL2, PFN4/104264147 [PFN] and TMSB4X.
* MYH10/MYH11/MYH9 binds ACTG1/ACTB and MYL2 group.
* VCL is linked to PIP5K1C group via 1-Phosphatidyl-D-myo-inositol 4,5-bisphosphate/1-Phosphatidyl-1D-myo-inositol 3,4-bisphosphate.
* PIP5K1C group inhibits SCIN/GSN.

Genes:
* PIP5K1C (104253523): 1-phosphatidylinositol-4-phosphate 5-kinase [K00889; EC 2.7.1.68]
* PIP5K1B (104254705): 1-phosphatidylinositol-4-phosphate 5-kinase [K00889; EC 2.7.1.68]
* PIP5K1A (104257428): 1-phosphatidylinositol-4-phosphate 5-kinase [K00889; EC 2.7.1.68]
* MYLK3 (104253127): myosin light chain kinase 3-like [K00907; EC 2.7.11.18]
* MYLK (104260501): myosin light chain kinase, smooth muscle [K00907; EC 2.7.11.18]
* MYLK4 (104261154): myosin light chain kinase 2, skeletal/cardiac muscle-like [K00907; EC 2.7.11.18]
* PIP4K2B (104250471): 1-phosphatidylinositol-5-phosphate 4-kinase [K00920; EC 2.7.1.149]
* PIP4K2A (104255050): 1-phosphatidylinositol-5-phosphate 4-kinase [K00920; EC 2.7.1.149]
* PIKFYVE (104251037): 1-phosphatidylinositol-3-phosphate 5-kinase [K00921; EC 2.7.1.150]
* PIK3CD (104258937): LOW QUALITY PROTEIN: phosphatidylinositol 4,5-bisphosphate 3-kinase catalytic subunit delta isoform [K00922; EC 2.7.1.153]
* PIK3CB (104260572): phosphatidylinositol 4,5-bisphosphate 3-kinase catalytic subunit beta isoform isoform X1 [K00922; EC 2.7.1.153]
* PIK3CA (104261063): LOW QUALITY PROTEIN: phosphatidylinositol 4,5-bisphosphate 3-kinase catalytic subunit alpha isoform [K00922; EC 2.7.1.153]
* F2 (104259590): prothrombin [K01313; EC 3.4.21.5]
* APC (104254475): adenomatous polyposis coli protein [K02085]
* PIK3R1 (104257515): phosphatidylinositol 3-kinase regulatory subunit alpha isoform X1 [K02649]
* PIK3R3 (104259647): LOW QUALITY PROTEIN: phosphatidylinositol 3-kinase regulatory subunit gamma [K02649]
* PIK3R2 (104262659): phosphatidylinositol 3-kinase regulatory subunit beta-like [K02649]
* HRAS (104254756): GTPase HRas [K02833]
* SOS2 (104255919): son of sevenless [K03099]
* SOS1 (104256098): son of sevenless [K03099]
* KNG1 (104259910): kininogen-1 [K03898]
* F2R (104259096): proteinase-activated receptor 1 [K03914]
* BDKRB1 (104258007): LOW QUALITY PROTEIN: B1 bradykinin receptor [K03915]
* BDKRB2 (104258008): LOW QUALITY PROTEIN: B2 bradykinin receptor [K03916]
* C5 (104250497): complement C5 [K03994]
* C6 (104256665): complement component 6 [K03995]
* C7 (104261970): complement component 7 [K03996]
* C8A (104264460): complement component 8 subunit alpha [K03997]
* C8B (104264461): complement component 8 subunit beta [K03998]
* C9 (104265100): complement component 9 [K04000]
* CHRM2 (104256323): muscarinic acetylcholine receptor M2 [K04130]
* CHRM3 (104261644): muscarinic acetylcholine receptor M3 [K04131]
* CHRM4 (104259526): LOW QUALITY PROTEIN: muscarinic acetylcholine receptor M4 [K04132]
* CHRM5 (104262885): muscarinic acetylcholine receptor M5 [K04133]
* CXCR4 (104253161): C-X-C chemokine receptor type 4 [K04189]
* LPAR4 (104259084): lysophosphatidic acid receptor 4 isoform X1 [K04275]
* LPAR1 (104257690): lysophosphatidic acid receptor 1 [K04289]
* LPAR2 (104256203): lysophosphatidic acid receptor 2 [K04291]
* GNA12 (104265046): LOW QUALITY PROTEIN: guanine nucleotide-binding protein subunit alpha-12 [K04346]
* GNG12 (104260012): LOW QUALITY PROTEIN: guanine nucleotide-binding protein G(I)/G(S)/G(O) subunit gamma-12 [K04347]
* EGF (104254810): epidermal growth factor [K04357]
* FGF9 (104252873): fibroblast growth factor [K04358]
* FGF7 (104253124): fibroblast growth factor [K04358]
* FGF6 (104256606): fibroblast growth factor [K04358]
* FGF3 (104259633): fibroblast growth factor [K04358]
* PDGFA (104251875): platelet-derived growth factor subunit A [K04359]
* EGFR (104254604): epidermal growth factor receptor [K04361; EC 2.7.10.1]
* PDGFRA (104264045): platelet-derived growth factor receptor alpha [K04363; EC 2.7.10.1]
* BRAF (104254888): serine/threonine-protein kinase B-raf [K04365; EC 2.7.11.1]
* RAF1 (104251683): RAF proto-oncogene serine/threonine-protein kinase-like [K04366; EC 2.7.11.1]
* MOS (104255421): proto-oncogene serine/threonine-protein kinase mos [K04367; EC 2.7.11.1]
* MAP2K1 (104257768): dual specificity mitogen-activated protein kinase kinase 1 [K04368; EC 2.7.12.2]
* MAP2K2 (104257187): dual specificity mitogen-activated protein kinase kinase 2 [K04369; EC 2.7.12.2]
* MAPK1 (104265038): mitogen-activated protein kinase 1 [K04371; EC 2.7.11.24]
* RAC1 (104252813): ras-related C3 botulinum toxin substrate 1 [K04392]
* CDC42 (104264245): cell division control protein 42 homolog isoform X1 [K04393]
* PAK1 (104263993): serine/threonine-protein kinase PAK 1 [K04409; EC 2.7.11.1]
* PAK2 (104261892): serine/threonine-protein kinase PAK 2 isoform X1 [K04410; EC 2.7.11.1]
* CRK (104260240): C-crk adapter molecule crk [K04438]
* CRKL (104262572): C-crk adapter molecule crk [K04438]
* AKT3 (104251128): RAC-gamma serine/threonine-protein kinase [K04456; EC 2.7.11.1]
* AKT1 (104253346): RAC-alpha serine/threonine-protein kinase [K04456; EC 2.7.11.1]
* AKT2 (104263412): RAC-beta serine/threonine-protein kinase [K04456; EC 2.7.11.1]
* RHOA (104261228): transforming protein RhoA [K04513]
* 104260473: rho-associated protein kinase 1-like [K04514; EC 2.7.11.39]
* INS (104256001): insulin [K04526]
* GNA13 (104258907): guanine nucleotide-binding protein subunit alpha-13 [K04639]
* PDGFRB (104258673): platelet-derived growth factor receptor beta [K05089; EC 2.7.10.1]
* FGFR2 (104259120): LOW QUALITY PROTEIN: fibroblast growth factor receptor 2-like [K05093; EC 2.7.10.1]
* FGFR3 (104253812): fibroblast growth factor receptor 3 [K05094; EC 2.7.10.1]
* FGFR4 (104256232): fibroblast growth factor receptor 4-like [K05095; EC 2.7.10.1]
* PDGFC (104254515): platelet derived growth factor C/D [K05450]
* BAIAP2 (104254917): BAI1-associated protein 2 [K05627]
* ACTG1 (104256358): actin, cytoplasmic 2-like [K05692]
* ACTB (104259915): actin, cytoplasmic 2 isoform X1 [K05692]
* ACTN1 (104254149): alpha-actinin-1 [K05699]
* VCL (104258903): vinculin [K05700]
* FN1 (104260347): LOW QUALITY PROTEIN: fibronectin [K05717]
* ITGB1 (104258674): integrin beta-1 [K05719]
* ARHGEF6 (104262004): Rho guanine nucleotide exchange factor 6 [K05729]
* VAV3 (104255490): guanine nucleotide exchange factor VAV [K05730]
* TIAM1 (104260646): T-lymphoma invasion and metastasis-inducing protein 1 [K05731]
* ARHGAP35 (104255548): glucocorticoid receptor DNA-binding factor 1 [K05732]
* PAK3 (104260748): serine/threonine-protein kinase PAK 3 [K05733; EC 2.7.11.1]
* PAK6 (104260410): serine/threonine-protein kinase PAK 6 isoform X1 [K05735; EC 2.7.11.1]
* PAK5 (104262551): serine/threonine-protein kinase PAK 7 [K05736; EC 2.7.11.1]
* DIAPH2 (104264765): protein diaphanous homolog 2-like [K05741]
* SLC9A1 (104261938): solute carrier family 9 (sodium/hydrogen exchanger), member 1 [K05742]
* LIMK2 (104264909): LIM domain kinase 2 [K05744; EC 2.7.11.1]
* ENAH (104255902): enabled [K05746]
* WASF2 (104250597): wiskott-Aldrich syndrome protein family member 2 [K05748]
* CYFIP2 (104263345): cytoplasmic FMR1-interacting protein 2 isoform X1 [K05749]
* NCKAP1 (104259208): NCK-associated protein 1 [K05750]
* ABI2 (104256467): abl interactor 2 [K05751]
* WASF1 (104263979): wiskott-Aldrich syndrome protein family member 1 [K05753]
* ARPC5L (104255485): actin-related protein 2\/3 complex subunit 5-like protein [K05754]
* ARPC5 (104264644): actin-related protein 2\/3 complex subunit 5 [K05754]
* ARPC3 (104258331): actin-related protein 2\/3 complex subunit 3 [K05756]
* ARPC1A (104251819): actin-related protein 2\/3 complex subunit 1A [K05757]
* ARPC2 (104258151): actin-related protein 2\/3 complex subunit 2 [K05758]
* PFN4 (104260189): profilin-4 [K05759]
* 104264147: profilin-2 [K05759]
* PXN (104253716): paxillin [K05760]
* RDX (104253406): radixin [K05762]
* MSN (104251203): moesin [K05763]
* TMSB4X (104253194): thymosin beta-4 [K05764]
* CFL2 (104252654): cofilin-2 [K05765]
* IQGAP2 (104259880): ras GTPase-activating-like protein IQGAP2 [K05767]
* SCIN (104251686): adseverin [K05768]
* GSN (104259935): gelsolin [K05768]
* SPATA13 (104260967): Rho guanine nucleotide exchange factor 4/29 [K05769]
* PPP1CC (104255077): serine/threonine-protein phosphatase PP1 catalytic subunit [K06269; EC 3.1.3.16]
* PPP1CB (104263830): serine/threonine-protein phosphatase PP1 catalytic subunit [K06269; EC 3.1.3.16]
* PPP1R12A (104250675): protein phosphatase 1 regulatory subunit 12A [K06270]
* ITGB2 (104253531): integrin beta-2 [K06464]
* ITGA1 (104250899): integrin alpha-1-like [K06480]
* ITGA2 (104262900): integrin alpha-2 [K06481]
* ITGA4 (104250744): LOW QUALITY PROTEIN: integrin alpha-4-like [K06483]
* ITGA6 (104251448): integrin alpha-6 [K06485]
* ITGAV (104258876): integrin alpha-V [K06487]
* ITGB3 (104258643): LOW QUALITY PROTEIN: integrin beta-3 [K06493]
* ITGAE (104257998): integrin alpha E [K06524]
* ITGB4 (104258313): LOW QUALITY PROTEIN: integrin beta-4-like [K06525]
* ITGA8 (104258557): integrin alpha 8 [K06584]
* ITGB5 (104262518): integrin beta 5 [K06588]
* ITGB6 (104262337): integrin beta-6 [K06589]
* ITGB8 (104251673): integrin beta-8 [K06591]
* ARHGEF12 (104254954): rho guanine nucleotide exchange factor 12 [K07532]
* KRAS (104250297): GTPase HRas [K07827]
* NRAS (104260191): GTPase NRas [K07828]
* RRAS2 (104254364): ras-related protein R-Ras2 [K07830]
* MRAS (104262633): ras-related protein M-Ras [K07831]
* RAC2 (104252532): Ras-related C3 botulinum toxin substrate 2 [K07860]
* RAC3 (104252477): Ras-related C3 botulinum toxin substrate 3 [K07861]
* EZR (104260431): ezrin isoform X1 [K08007]
* LPAR5 (104263376): lysophosphatidic acid receptor 5 [K08390]
* CXCL12 (104262394): stromal cell-derived factor 1 [K10031]
* MYL2 (104252284): myosin regulatory light chain 2A, cardiac muscle isoform-like [K10351]
* MYH10 (104250786): myosin-10 [K10352]
* MYH11 (104261916): LOW QUALITY PROTEIN: myosin-11-like [K10352]
* MYH9 (104263238): myosin-9 [K10352]
* PPP1R12B (104251544): protein phosphatase 1 regulatory subunit 12B-like [K12329]
* 104258573: protein phosphatase 1 regulatory subunit 12B-like [K12329]
* MYL9 (104257431): myosin regulatory light polypeptide 9 isoform X1 [K12755]
* MYL10 (104263125): myosin regulatory light chain 2B, cardiac muscle isoform [K12756]
* 104252976: myosin regulatory light chain 2, smooth muscle minor isoform isoform X1 [K12757]
* 104263261: myosin regulatory light chain 2, smooth muscle minor isoform-like isoform X1 [K12757]
* IQGAP1 (104257171): ras GTPase-activating-like protein IQGAP1 [K16848]
* ACTR2 (104252164): actin-related protein 2 [K17260]
* PDGFB (104253901): platelet-derived growth factor subunit B [K17386]
* FGF2 (104261300): fibroblast growth factor 2 [K18497]
* ACTR3B (104250292): actin-related protein 3B [K18584]
* ACTR3 (104256656): actin-related protein 3 [K18584]
* FGF23 (104256607): fibroblast growth factor 23 [K22428]
* FGF19 (104256800): fibroblast growth factor 19 [K22603]
* WASL (104258938): neural Wiskott-Aldrich syndrome protein [K23612]
* RGCC (104264588): regulator of cell cycle RGCC [K26108]
* CYRIB (104254037): CYFIP-related Rac1 interactor [K27976]
* CYRIA (104259660): CYFIP-related Rac1 interactor [K27976]
